A KEGG organism pathway
Organism: Nonlabens dokdonensis (Prokaryotes > Bacteria > Bacteroidota > Nonlabens)
The steps and any description are KEGG's general ones. This genome's genes are matched to them by orthology.

[Reactions]
* Sulfate <=> Adenylyl sulfate. ATP + Sulfate <=> Diphosphate + Adenylyl sulfate (R00529, EC 2.7.7.4). Catalysed by sulfate adenylyltransferase subunit 1: DDD_2265; sulfate adenylyltransferase subunit 2: cysD (DDD_2264).
* Adenylyl sulfate => 3'-Phosphoadenylyl sulfate. ATP + Adenylyl sulfate <=> ADP + 3'-Phosphoadenylyl sulfate (R00509, EC 2.7.1.25). Catalysed by adenylylsulfate kinase: DDD_2263.
* 3'-Phosphoadenylyl sulfate => Adenylyl sulfate. 3'-Phosphoadenylyl sulfate + H2O <=> Adenylyl sulfate + Orthophosphate (R00508, EC 3.1.3.7). Catalysed by 3'(2'), 5'-bisphosphate nucleotidase: DDD_2261; bifunctional oligoribonuclease and PAP phosphatase NrnA: DDD_3276.

Name of this pathway: Sulfur metabolism - Nonlabens dokdonensis
KEGG pathway ndo00920
Class: Metabolism > Energy metabolism
